Organism: Natronococcus jeotgali DSM 18795. Proteins placed by automatic annotation (unreviewed entries).

Member: trehalose-phosphatase (EC 3.1.3.12). Genes: C492_15831 (L9X3I1)
  alpha,alpha-trehalose 6-phosphate + H2O = alpha,alpha-trehalose + phosphate [RHEA:23420]

Pathway: trehalose biosynthesis (glycan biosynthesis) in Natronococcus jeotgali DSM 18795.
